Ascorbate and aldarate metabolism in Erwinia tasmaniensis Et1/99
Subsystem of Path2Models BMID000000141554, a genome-scale metabolic model of Erwinia tasmaniensis Et1/99. It holds 3 reactions and 3 genes.
The model assigns no subsystems; reactions are grouped by the KEGG pathway of their KEGG reaction, so a group may be only a fragment of its pathway. Arrows are two-way because the pipeline did not curate directions.

- D-xylulose 5-phosphate(2-) <=> L-ribulose 5-phosphate(2-) in the intracellular. L-ribulose-5-phosphate 4-epimerase (EC 5.1.3.4), encoded by ETA_16270.
- H2O + UDP-D-glucose(2-) + 2 NAD(+) <=> 3 H(+) + 2 NADH(2-) + UDP-alpha-D-glucuronate(3-) in the intracellular. UDP-glucose:NAD+ 6-oxidoreductase (EC 1.1.1.22), encoded by ETA_15770.
- H2O + L-gulono-1,4-lactone <=> H(+) + L-gulonate in the intracellular. L-Gulono-1,4-lactone lactonohydrolase (EC 3.1.1.17, 3.1.1.25), encoded by ETA_33580.

Genes: ETA_16270, ETA_15770, ETA_33580